Organism: Solanum tuberosum
Source: MapMan bin assignment (PLAZA 5.0)

Genes assigned to this bin (3):
- LOC102586281 (60S ribosomal protein L35a-2)
- LOC102595077 (60S ribosomal protein L35a-4-like)
- PGSC0003DMG402027186

MapMan bin: Protein biosynthesis > ribosome biogenesis > large ribosomal subunit (LSU) > LSU proteome > component RPL35a
Identifier: 17.1.2.1.36
Parent bin: Protein biosynthesis > ribosome biogenesis > large ribosomal subunit (LSU) > LSU proteome
